# Cell wall organisation > hemicellulose > xylan > modification and degradation > O-acetyltransferase (RWA)

Organism: Lotus japonicus
Source: MapMan bin assignment (MapMan store resource 543)

Genes assigned to this bin (2):
- lotjagi4g1v0025400
- lotjagi4g1v0333700

Identifier: 21.2.2.2.1
Parent bin: Cell wall organisation > hemicellulose > xylan > modification and degradation
